Organism: Anatilimnocola aggregata. Proteins placed by automatic annotation (unreviewed entries).

Sub-pathway: dimethylallyl diphosphate from (2E)-4-hydroxy-3-methylbutenyl diphosphate
Step 1 of 1: 4-hydroxy-3-methylbut-2-enyl diphosphate reductase (EC 1.17.7.4). Genes: ispH (ETAA8_64710, A0A517YM57)
  dimethylallyl diphosphate + 2 oxidized [2Fe-2S]-[ferredoxin] + H2O = (2E)-4-hydroxy-3-methylbut-2-enyl diphosphate + 2 reduced [2Fe-2S]-[ferredoxin] + 2 H(+) [RHEA:24825]
  isopentenyl diphosphate + 2 oxidized [2Fe-2S]-[ferredoxin] + H2O = (2E)-4-hydroxy-3-methylbut-2-enyl diphosphate + 2 reduced [2Fe-2S]-[ferredoxin] + 2 H(+) [RHEA:24488]

Pathway: dimethylallyl diphosphate biosynthesis (isoprenoid biosynthesis) in Anatilimnocola aggregata.
